Oxidative Phosphorylation in Thermomonas hydrothermalis DSM 14834
Subsystem of EMBL GEMs Thermomonas hydrothermalis DSM 14834, a genome-scale metabolic model of Thermomonas hydrothermalis DSM 14834. It holds 17 reactions and 34 genes.
The model file names no subsystems; reactions are grouped by the subsystem or pathway that their identifiers have in BiGG, VMH, KEGG or MetaCyc, so a group may be only a fragment of its pathway.

- ADP [cytosol] + Phosphate [cytosol] + 4 H+ [periplasm] => ATP [cytosol] + 3 H+ [cytosol] + H2O [cytosol]. ATP synthase (four protons for one ATP) (periplasm) (EC 3.6.3.14), encoded by WP_072755672.1 and WP_072755673.1 and WP_072755674.1 and WP_072755675.1 and WP_072755676.1 and WP_072755677.1 and WP_072755678.1 and WP_072755692.1.
- 2 H+ [cytosol] + 0.5 O2 [cytosol] + Ubiquinol-8 [cytosol] => H2O [cytosol] + Ubiquinone-8 [cytosol] + 2 H+ [extracellular space]. Cytochrome oxidase bd (ubiquinol-8: 2 protons), encoded by WP_072756588.1 and WP_084602448.1.
- 2 H+ [cytosol] + 0.5 O2 [cytosol] + Ubiquinol-8 [cytosol] => H2O [cytosol] + Ubiquinone-8 [cytosol] + 2 H+ [periplasm]. Cytochrome oxidase bd (ubiquinol-8: 2 protons) (periplasm), encoded by WP_072756588.1 and WP_084602448.1.
- 0.5 O2 + Plastoquinol => H2O + Plastoquinone in the periplasm. Cytochrome oxidase bd (plastocianine-8  2 protons) (periplasm), no gene assigned.
- 2-Demethylmenaquinol 8 [cytosol] + Dimethyl sulfoxide [extracellular space] => 2-Demethylmenaquinone 8 [cytosol] + Dimethyl sulfide [extracellular space] + H2O [extracellular space]. Dimethyl sulfoxide reductase (Demethylmenaquinol 8), no gene assigned.
- Formate [cytosol] + 3 H+ [cytosol] + Ubiquinone-8 [cytosol] => CO2 [cytosol] + Ubiquinol-8 [cytosol] + 2 H+ [extracellular space]. Formate dehydrogenase (quinone-8: 2 protons) (EC 1.2.2.1), no gene assigned.
- NAD+ + NADPH => NADH + NADP+ in the cytosol. NAD transhydrogenase (EC 1.6.1.3), encoded by WP_072756258.1 and WP_072756262.1 and WP_072756263.1.
- 2 H+ [cytosol] + Nitrate [cytosol] + Ubiquinol-8 [cytosol] => H2O [cytosol] + Nitrite [cytosol] + Ubiquinone-8 [cytosol] + 2 H+ [extracellular space]. Nitrate reductase (Ubiquinol-8), encoded by WP_072756518.1 and WP_072756519.1 and WP_072756520.1 and WP_072756521.1.
- 2 H+ [cytosol] + Nitrate [cytosol] + Ubiquinol-8 [cytosol] => H2O [cytosol] + Nitrite [cytosol] + Ubiquinone-8 [cytosol] + 2 H+ [periplasm]. Nitrate reductase (Ubiquinol-8) (periplasm), encoded by WP_072756518.1 and WP_072756519.1 and WP_072756520.1 and WP_072756521.1.
- H+ + NADPH + Oxidized thioredoxin => NADP+ + Reduced thioredoxin in the cytosol. Thioredoxin reductase (NADPH) (EC 1.8.1.9), encoded by WP_009238721.1 or WP_072755443.1 or WP_072756221.1 or WP_072756252.1 or (WP_072755110.1 and WP_072755443.1).
- 0.5 O2 + 2 Ferrocytochrome c C42H53FeN8O6S2 => H2O + 2 Ferricytochrome c in the cytosol. CYO1b, encoded by (WP_072754779.1 and WP_072754780.1 and WP_072754781.1 and WP_072754782.1) or (WP_072756420.1 and WP_072756421.1 and WP_072756422.1 and WP_072756423.1).
- 2 H+ [cytosol] + Ubiquinol-8 [cytosol] + 2 Ferricytochrome c [cytosol] => Ubiquinone-8 [cytosol] + 2 H+ [periplasm] + 2 Ferrocytochrome c C42H53FeN8O6S2 [cytosol]. CYO1 KT, encoded by WP_072755249.1 and WP_072755250.1 and WP_072755251.1.
- 2 H+ [cytosol] + Menaquinol 8 [cytosol] + 0.5 O2 [cytosol] => H2O [cytosol] + Menaquinone 8 [cytosol] + 2 H+ [periplasm]. Cytochrome oxidase bd (menaquinol-8: 2 protons) (periplasm), encoded by WP_072756588.1 and WP_084602448.1.
- H+ + Menaquinone 8 + NADH => Menaquinol 8 + NAD+ in the cytosol. NADH dehydrogenase (menaquinone-8 & 0 protons), encoded by WP_072754696.1.
- 2 H+ [cytosol] + Menaquinol 8 [cytosol] + Nitrate [cytosol] => H2O [cytosol] + Menaquinone 8 [cytosol] + Nitrite [cytosol] + 2 H+ [extracellular space]. Nitrate reductase (Menaquinol-8), encoded by WP_072756518.1 and WP_072756519.1 and WP_072756520.1 and WP_072756521.1.
- H+ + Menaquinone 8 + NADPH => Menaquinol 8 + NADP+ in the cytosol. NADPH Quinone Reductase (Menaquinone-8), encoded by WP_072754696.1.
- 2 H+ [cytosol] + Menaquinol 8 [cytosol] + Nitrate [cytosol] => H2O [cytosol] + Menaquinone 8 [cytosol] + Nitrite [cytosol] + 2 H+ [periplasm]. Nitrate reductase (Menaquinol-8) (periplasm), encoded by WP_072756518.1 and WP_072756519.1 and WP_072756520.1 and WP_072756521.1.

Genes: WP_072755672.1, WP_072755673.1, WP_072755674.1, WP_072755675.1, WP_072755676.1, WP_072755677.1, WP_072755678.1, WP_072755692.1, WP_072754779.1, WP_072754780.1, WP_072754781.1, WP_072754782.1, WP_072756420.1, WP_072756421.1, WP_072756422.1, WP_072756423.1, WP_072755249.1, WP_072755250.1, WP_072755251.1, WP_072756588.1, WP_084602448.1, WP_072754696.1, WP_072756258.1, WP_072756262.1, WP_072756263.1, WP_072756518.1, WP_072756519.1, WP_072756520.1, WP_072756521.1, WP_009238721.1, WP_072755443.1, WP_072756221.1, WP_072756252.1, WP_072755110.1